A KEGG organism pathway
Organism: Mycoplasma mobile (Prokaryotes > Bacteria > Mycoplasmatota > Mesomycoplasma)
Projected from a reference pathway through KEGG orthologs, so not all of it need apply to this organism.

## Genes
* ssb (MMOB2260): single strand binding protein [K03111]
* MMOB3845: rec0 [K03584]
* recR (MMOB0750): recombination protein [K06187]
* recA (MMOB5150): recombination protein recA [K03553]
* ruvA (MMOB2700): holliday junction DNA helicase RuvA [K03550]
* ruvB (MMOB2710): holliday junction DNA helicase RuvB [K03551; EC 5.6.2.4]
* recD (MMOB0930): exodeoxyribonuclease V alpha chain [K03581; EC 3.1.11.5]
* dnaE (MMOB4870): DNA polymerase III alpha subunit [K02337; EC 2.7.7.7]
* dnaE (MMOB0570): DNA polymerase III alpha subunit [K03763; EC 2.7.7.7]
* dnaN (MMOB0020): DNA polymerase III beta chain [K02338; EC 2.7.7.7]
* dnaX (MMOB0730): DNA polymerase III subunit gamma and tau [K02343; EC 2.7.7.7]
* holA (MMOB3600): DNA polymerase III delta subunit [K02340; EC 2.7.7.7]
* holB (MMOB5260): DNA polymerase III subunit delta [K02341; EC 2.7.7.7]

The pathway described above: Homologous recombination - Mycoplasma mobile
KEGG pathway mmo03440
Class: Genetic Information Processing > Replication and repair

Homologous recombination (HR) is essential for the accurate repair of DNA double-strand breaks (DSBs), potentially lethal lesions. HR takes place in the late S-G2 phase of the cell cycle and involves the generation of a single-stranded region of DNA, followed by strand invasion, formation of a Holliday junction, DNA synthesis using the intact strand as a template, branch migration and resolution. It is investigated that RecA/Rad51 family proteins play a central role. The breast cancer susceptibility protein Brca2 and the RecQ helicase BLM (Bloom syndrome mutated) are tumor suppressors that maintain genome integrity, at least in part, through HR.
